CDP-diacylglycerol degradation in Scandinavium goeteborgense

Class: Phospholipid metabolism. Proteins placed by automatic annotation (unreviewed entries).

Sub-pathway: phosphatidate from CDP-diacylglycerol
Step 1 of 1: CDP-diacylglycerol diphosphatase (EC 3.6.1.26). Genes: cdh (EC847_1098, A0A4R6EHB2)
  a CDP-1,2-diacyl-sn-glycerol + H2O = a 1,2-diacyl-sn-glycero-3-phosphate + CMP + 2 H(+) [RHEA:15221]
